Organism: Lotus japonicus
Source: MapMan bin assignment (MapMan store resource 543)

Genes assigned to this bin (1):
- lotjagi4g1v0025700

MapMan bin: Multi-process regulation > Programmed Cell Death (PCD) system > regulatory protein (PDCD5)
Identifier: 27.2.6
Parent bin: Multi-process regulation > Programmed Cell Death (PCD) system
